Tetrahydrofolate biosynthesis in Hymenobacter edaphi

Class: Cofactor biosynthesis. Proteins placed by automatic annotation (unreviewed entries).

Sub-pathway: 2-amino-4-hydroxy-6-hydroxymethyl-7,8-dihydropteridine diphosphate from 7,8-dihydroneopterin triphosphate
Step 3 of 4: dihydroneopterin aldolase (EC 4.1.2.25). Genes: folB (DLM85_13035, A0A328BJG1)
  7,8-dihydroneopterin = 6-hydroxymethyl-7,8-dihydropterin + glycolaldehyde [RHEA:10540]

Sub-pathway: 5,6,7,8-tetrahydrofolate from 7,8-dihydrofolate
Step 1 of 1: dihydrofolate reductase (EC 1.5.1.3). Genes: DLM85_20885 (A0A328B8J3)
  (6S)-5,6,7,8-tetrahydrofolate + NADP(+) = 7,8-dihydrofolate + NADPH + H(+) [RHEA:15009]

Not placed at a step:
Other members. Genes: folK (DLM85_15590, A0A328BJE5)
